Solute transport > carrier-mediated transport > MFS superfamily > DHA-1 family > metal chelator transporter (ZIF/TOM)
Quercus lobata, MapMan bin assignment (PLAZA 5.0)

Identifier: 24.2.2.2.1
Parent bin: Solute transport > carrier-mediated transport > MFS superfamily > DHA-1 family

Genes assigned to this bin (2):
- LOC115952598 (protein ZINC INDUCED FACILITATOR 1-like)
- LOC115986720 (protein ZINC INDUCED FACILITATOR-LIKE 1-like)
